Organism: Malus domestica
Source: MapMan bin assignment (PLAZA 5.0)

Sulfate transporter (16):
MD01G1024600, MD03G1259900, MD07G1189900, MD08G1177400, MD09G1214000, MD09G1214200, MD11G1280200, MD13G1024300, MD13G1198200, MD15G1188100, MD15G1329200, MD15G1355100, MD15G1411900, MD16G1027000, MD16G1198300, MD17G1196100

Molybdate transporter (1):
MD08G1135400

MapMan bin: Solute transport > carrier-mediated transport > APC superfamily > SulP family
Identifier: 24.2.3.1
Parent bin: Solute transport > carrier-mediated transport > APC superfamily
Child terms with annotated genes: Solute transport > carrier-mediated transport > APC superfamily > SulP family > sulfate transporter (SULTR) (16); Solute transport > carrier-mediated transport > APC superfamily > SulP family > molybdate transporter (MOT) (1)
